Pathway: D-Amino acid metabolism - Terrilactibacillus sp. S3-3
KEGG pathway tei00470
Organism: Terrilactibacillus sp. S3-3 (Prokaryotes > Bacteria > Bacilli > Terrilactibacillus)
The steps and any description are KEGG's general ones. This genome's genes are matched to them by orthology.
Only part of this genome's gene assignments is listed here.
Class: Metabolism > Metabolism of other amino acids

## Reactions
D-Alanine => O-D-Alanyl-poly(ribitol phosphate). ATP + D-Alanine + Poly(ribitol phosphate) <=> AMP + Diphosphate + O-D-Alanyl-poly(ribitol phosphate) (R02718, EC 6.1.1.13). Catalysed by D-alanine--poly(phosphoribitol) ligase subunit 2: dltC (QS257_14605).
LL-2,6-Diaminoheptanedioate <=> meso-2,6-Diaminoheptanedioate (R02735, EC 5.1.1.7). Catalysed by diaminopimelate epimerase: dapF (QS257_15715).
